# Amino acid metabolism > biosynthesis > shikimate family > tryptophan > anthranilate phosphoribosyltransferase

Organism: Tarenaya hassleriana
Source: MapMan bin assignment (PLAZA 5.0)

Genes assigned to this bin (1):
- THA.LOC104820782

Identifier: 4.1.5.3.2
Parent bin: Amino acid metabolism > biosynthesis > shikimate family > tryptophan
